Organism: Setaria viridis
Source: MapMan bin assignment (PLAZA 5.0)

Genes assigned to this bin (2):
- LOC117857307 (putative L-cysteine desulfhydrase 1)
- LOC117857306 (putative L-cysteine desulfhydrase 1)

MapMan bin: Amino acid metabolism > degradation > cysteine > cysteine desulfhydrase
Identifier: 4.2.6.3
Parent bin: Amino acid metabolism > degradation > cysteine
